Oryza sativa japonica: enzymatic reactions outside pathways, EC 5.1

Source: OryzaCyc

Reactions:
- GDP-α-D-mannose <=> GDP-β-L-galactose (EC 5.1.3.18; RXN-1882)
   enzyme: GDP-mannose 3,5-epimerase, encoded by Os11g0591100
   enzyme: GDP-D-mannose 3'',5''-epimerase, encoded by GME (Os10g0417600); located in cytosol; evidence: PMID 16413588. Note: The rice gene GME encodes a polypeptide containing NAD-binding motifs of genes from the epimerase/dehydratase family: GxxGxxG and YxxxK [PMID 16413588]. The gene was expressed in E. coli and demonstrated to encode for a protein with GDP-D-mannose 3",5"-epimerase activity [PMID 16413588]. The purified protein catalyzes the conversion of GDP-D-mannose into two distinct products: GDP-L-gulose and GDP-L-galactose. The equilibrium ratios of GDP-D-mannose, GDP-L-galactose and GDP-L-gulose are approximately 75%, 25% and 5%, respectively. This enzyme is assumed to be involved in ascorbate biosynthesis although genetic evidence remains to be obtained to confirm the assertion [PMID 16413588]. The maximum activity of the enzyme was observed at pH 7.5-8.0 in the absence of NAD+. The optimal pH shifted to 8.0-8.5 when NAD+ was present [PMID 16413588]. Similarly, the optimal temperature shifted from 20ºC to 25ºC in the absence and presence of NAD+, respectively.
- (R)-methylmalonyl-CoA <=> (S)-methylmalonyl-CoA (EC 5.1.99.1; METHYLMALONYL-COA-EPIM-RXN)
   enzyme: methylmalonyl-CoA epimerase, encoded by Os07g0160400
- α-D-galactose 6-phosphate <=> β-D-galactose 6-phosphate (EC 5.1.3; RXN-14816; spontaneous)
   enzyme: enzyme, encoded by Os08g0241600, Os02g0176900, Os09g0327400, Os04g0658000, Os01g0658700, Os04g0603000
- L-aspartate => D-aspartate (EC 5.1.1.13; ASPARTATE-RACEMASE-RXN)
   enzyme: aspartate racemase, encoded by Os01g0555200
- mannuronan => alginate (EC 5.1.3.37; RXN-9839)
   enzyme: mannuronan 5-epimerase, encoded by Os05g0225500
- L-alanyl-D-glutamate <=> L-alanyl-L-glutamate (EC 5.1.1.20; RXN0-5228)
   enzyme: L-Ala-D/L-Glu epimerase, encoded by Os01g0138900
- α-D-glucopyranose <=> β-D-glucopyranose (EC 5.1.3.3; ALDOSE-1-EPIMERASE-RXN; spontaneous)
   enzyme: aldose 1-epimerase, encoded by Os02g0575800, Os04g0458600, Os09g0108600, Os03g0381000, Os04g0458300, Os10g0155500
- L-isoleucine <=> D-allo-isoleucine (EC 5.1.1.21; RXN-16430)
   enzyme: isoleucine 2-epimerase, encoded by Os03g0434400, Os01g0266500, Os11g0406945
- α-D-mannopyranose 6-phosphate <=> β-D-mannopyranose 6-phosphate (EC 5.1.3; RXN-14815; spontaneous)
   enzyme: enzyme, encoded by Os08g0241600, Os02g0176900, Os09g0327400, Os04g0658000, Os01g0658700, Os04g0603000
